# Phosphotransferase system (PTS) - Massilia endophytica
KEGG pathway meny02060
Organism: Massilia endophytica (Prokaryotes > Bacteria > Betaproteobacteria > Massilia)
Derived from the reference map by orthology, which does not show that the pathway is active here.
Class: Environmental Information Processing > Membrane transport

[Interactions and regulation (reference wiring, genes placed by orthology)]
* ptsP activates LSQ66_00540 [ptsH] by phosphorylation.
* LSQ66_00540 [ptsH] activates LSQ66_00535 [manXa] by phosphorylation.
* LSQ66_00535 [manXa] is linked to D-Mannose 6-phosphate (relation type not given).
* D-Mannose is linked to LSQ66_00535 [manXa] (relation type not given).
* Nitrogen is linked to LSQ66_24145 [ptsN] (relation type not given).

[Genes]
* ptsP (LSQ66_00545): phosphoenolpyruvate--protein phosphotransferase [K08483; EC 2.7.3.9]
* LSQ66_00540: HPr family phosphocarrier protein [K02784]
* LSQ66_00535: PTS fructose transporter subunit IIA [K02793; EC 2.7.1.191]
* LSQ66_24145: PTS sugar transporter subunit IIA [K02806; EC 2.7.1.-]
